# Gpr146
Organism: Mus musculus (translated from human by orthology)
Evidence: text mining, prediction, high-throughput screens or automatic expansion of pathway diagrams; not curated as such by hand
Identifier: Q99LE2
Protein name: G protein-coupled receptor 146

Text-mined or predicted regulation:
- Transcription factors without a cited paper, each regulates transcription of Gpr146: Ctcf, E2f1, Egr1, Fos, Foxa1, Gata3, Mitf, Tfap2c [PAZAR, DoRothEA confidence D]; Foxk1, Klf1, Rara [ReMap, DoRothEA confidence D]; Tal1 [ARACNe-GTEx, PAZAR, DoRothEA confidence D]